Organism: Oryza sativa ssp. indica
Source: MapMan bin assignment (PLAZA 5.0)

Genes assigned to this bin (2):
- OsR498G1018384500.01
- OsR498G1221579700.01

MapMan bin: Phytohormone action > signalling peptides > NCRP (non-cysteine-rich-peptide) category > TDL-peptide activity > TDL-precursor polypeptide
Identifier: 11.10.1.7.1
Parent bin: Phytohormone action > signalling peptides > NCRP (non-cysteine-rich-peptide) category > TDL-peptide activity
